Organism: Prasinoderma coloniale
Source: MapMan bin assignment (PLAZA 5.0)

Genes assigned to this bin (1):
- PRCOL_00003819

MapMan bin: Cell cycle organisation > mitosis and meiosis > chromosome segregation > kinetochore proteins > NDC80 outer kinetochore complex > component NDC80
Identifier: 13.3.2.3.2.1
Parent bin: Cell cycle organisation > mitosis and meiosis > chromosome segregation > kinetochore proteins > NDC80 outer kinetochore complex
